Glycerophospholipid metabolism in Methylocystis bryophila S285
Subsystem of EMBL GEMs Methylocystis bryophila S285, a genome-scale metabolic model of Methylocystis bryophila S285. It holds 123 reactions and 18 genes.
The model file names no subsystems; reactions are grouped by the subsystem or pathway that their identifiers have in BiGG, VMH, KEGG or MetaCyc, so a group may be only a fragment of its pathway.

- Dodecanoyl-ACP (n-C12:0ACP) + H+ + Phosphate => Acyl carrier protein + Dodecanoly-phosphate (n-C12:0) in the cytosol. Acyl-(acyl carrier protein):phosphate acyltransferase (C12:0), encoded by WP_085772263.1 and WP_085772420.1.
- Dodecanoly-phosphate (n-C12:0) + Glycerol 3-phosphate => 1-dodecanoyl-sn-glycerol 3-phosphate + H+ + Phosphate in the cytosol. Acyl-phosphate:glycerol-3-phosphate acyltransferase (C12:0), encoded by WP_085769930.1.
- 1-dodecanoyl-sn-glycerol 3-phosphate + Dodecanoyl-ACP (n-C12:0ACP) => Acyl carrier protein + 1,2-didodecanoyl-sn-glycerol 3-phosphate in the cytosol. 1-tetradecanoyl-sn-glycerol 3-phosphate O-acyltransferase (n-C12:0) (EC 2.3.1.51), encoded by WP_085773573.1.
- CTP + H+ + 1,2-didodecanoyl-sn-glycerol 3-phosphate => CDP-1,2-didodecanoylglycerol + Diphosphate in the cytosol. CDP-diacylglycerol synthetase (n-C12:0) (EC 2.7.7.41), encoded by WP_085773204.1.
- CDP-1,2-didodecanoylglycerol + H2O => CMP + 2 H+ + 1,2-didodecanoyl-sn-glycerol 3-phosphate in the cytosol. CDP-Diacylglycerol pyrophostatase (n-C12:0) (EC 3.6.1.26), encoded by WP_085771330.1.
- CDP-1,2-didodecanoylglycerol + Glycerol 3-phosphate => CMP + H+ + Phosphatidylglycerophosphate (didodecanoyl, n-C12:0) in the cytosol. Phosphatidylglycerol synthase (n-C12:0) (EC 2.7.8.5), encoded by WP_085773532.1.
- CDP-1,2-didodecanoylglycerol + L-Serine => CMP + H+ + Phosphatidylserine (didodecanoyl, n-C12:0) in the cytosol. Phosphatidylserine syntase (n-C12:0) (EC 2.7.8.8), no gene assigned.
- H+ + Phosphatidylserine (didodecanoyl, n-C12:0) => CO2 + Phosphatidylethanolamine (didodecanoyl, n-C12:0) in the cytosol. Phosphatidylserine decarboxylase (n-C12:0) (EC 4.1.1.65), encoded by WP_085772497.1.
- H+ + Myristoyl-ACP (n-C14:0ACP) + Phosphate => Acyl carrier protein + Tetradecanoyl-phosphate (n-C14:0) in the cytosol. Acyl-(acyl carrier protein):phosphate acyltransferase (C14:0), encoded by WP_085772263.1 and WP_085772420.1.
- Glycerol 3-phosphate + Tetradecanoyl-phosphate (n-C14:0) => 1-tetradecanoyl-sn-glycerol 3-phosphate + H+ + Phosphate in the cytosol. Acyl-phosphate:glycerol-3-phosphate acyltransferase (C14:0), encoded by WP_085769930.1.
- 1-tetradecanoyl-sn-glycerol 3-phosphate + Myristoyl-ACP (n-C14:0ACP) => Acyl carrier protein + 1,2-ditetradecanoyl-sn-glycerol 3-phosphate in the cytosol. 1-tetradecanoyl-sn-glycerol 3-phosphate O-acyltransferase (n-C14:0) (EC 2.3.1.51), encoded by WP_085773573.1.
- CTP + H+ + 1,2-ditetradecanoyl-sn-glycerol 3-phosphate => CDP-1,2-ditetradecanoylglycerol + Diphosphate in the cytosol. CDP-diacylglycerol synthetase (n-C14:0) (EC 2.7.7.41), encoded by WP_085773204.1.
- CDP-1,2-ditetradecanoylglycerol + H2O => CMP + 2 H+ + 1,2-ditetradecanoyl-sn-glycerol 3-phosphate in the cytosol. CDP-Diacylglycerol pyrophostatase (n-C14:0) (EC 3.6.1.26), encoded by WP_085771330.1.
- CDP-1,2-ditetradecanoylglycerol + Glycerol 3-phosphate => CMP + H+ + Phosphatidylglycerophosphate (ditetradecanoyl, n-C14:0) in the cytosol. Phosphatidylglycerol synthase (n-C14:0), no gene assigned.
- CDP-1,2-ditetradecanoylglycerol + L-Serine => CMP + H+ + Phosphatidylserine (ditetradecanoyl, n-C14:0) in the cytosol. Phosphatidylserine syntase (n-C14:0), no gene assigned.
- H+ + Phosphatidylserine (ditetradecanoyl, n-C14:0) => CO2 + Phosphatidylethanolamine (ditetradecanoyl, n-C14:0) in the cytosol. Phosphatidylserine decarboxylase (n-C14:0), encoded by WP_085772497.1.
- H+ + Phosphate + Cis-tetradec-7-enoyl-[acyl-carrier protein] (n-C14:1) => Acyl carrier protein + Tetradecanoyl-phosphate (n-C14:1) in the cytosol. Acyl-(acyl carrier protein):phosphate acyltransferase (C14:1), encoded by WP_085772263.1 and WP_085772420.1.
- Glycerol 3-phosphate + Tetradecanoyl-phosphate (n-C14:1) => 1-tetradec-7-enoyl-sn-glycerol 3-phosphate + H+ + Phosphate in the cytosol. Acyl-phosphate:glycerol-3-phosphate acyltransferase (C14:1), encoded by WP_085769930.1.
- 1-tetradec-7-enoyl-sn-glycerol 3-phosphate + Cis-tetradec-7-enoyl-[acyl-carrier protein] (n-C14:1) => Acyl carrier protein + 1,2-ditetradec-7-enoyl-sn-glycerol 3-phosphate in the cytosol. 1-tetradec-7-enoyl-sn-glycerol 3-phosphate O-acyltransferase (n-C14:1) (EC 2.3.1.51), encoded by WP_085773573.1.
- CTP + H+ + 1,2-ditetradec-7-enoyl-sn-glycerol 3-phosphate => CDP-1,2-ditetradec-7-enoylglycerol + Diphosphate in the cytosol. CDP-diacylglycerol synthetase (n-C14:1) (EC 2.7.7.41), encoded by WP_085773204.1.
- CDP-1,2-ditetradec-7-enoylglycerol + H2O => CMP + 2 H+ + 1,2-ditetradec-7-enoyl-sn-glycerol 3-phosphate in the cytosol. CDP-Diacylglycerol pyrophostatase (n-C14:1) (EC 3.6.1.26), encoded by WP_085771330.1.
- CDP-1,2-ditetradec-7-enoylglycerol + Glycerol 3-phosphate => CMP + H+ + Phosphatidylglycerophosphate (ditetradec-7-enoyl, n-C14:1) in the cytosol. Phosphatidylglycerol synthase (n-C14:1), no gene assigned.
- CDP-1,2-ditetradec-7-enoylglycerol + L-Serine => CMP + H+ + Phosphatidylserine (ditetradec-7-enoyl, n-C14:1) in the cytosol. Phosphatidylserine syntase (n-C14:1), no gene assigned.
- H+ + Phosphatidylserine (ditetradec-7-enoyl, n-C14:1) => CO2 + Phosphatidylethanolamine (ditetradec-7-enoyl, n-C14:1) in the cytosol. Phosphatidylserine decarboxylase (n-C14:1), encoded by WP_085772497.1.
- H+ + Palmitoyl-ACP (n-C16:0ACP) + Phosphate => Acyl carrier protein + Hexadecanoyl-phosphate (n-C16:0) in the cytosol. Acyl-(acyl carrier protein):phosphate acyltransferase (C16:0), encoded by WP_085772263.1 and WP_085772420.1.
- Glycerol 3-phosphate + Hexadecanoyl-phosphate (n-C16:0) => 1-hexadecanoyl-sn-glycerol 3-phosphate + H+ + Phosphate in the cytosol. Acyl-phosphate:glycerol-3-phosphate acyltransferase (C16:0), encoded by WP_085769930.1.
- 1-hexadecanoyl-sn-glycerol 3-phosphate + Palmitoyl-ACP (n-C16:0ACP) => Acyl carrier protein + 1,2-dihexadecanoyl-sn-glycerol 3-phosphate in the cytosol. 1-hexadecanoyl-sn-glycerol 3-phosphate O-acyltransferase (n-C16:0) (EC 2.3.1.51), encoded by WP_085773573.1.
- CTP + H+ + 1,2-dihexadecanoyl-sn-glycerol 3-phosphate => CDP-1,2-dihexadecanoylglycerol + Diphosphate in the cytosol. CDP-diacylglycerol synthetase (n-C16:0) (EC 2.7.7.41), encoded by WP_085773204.1.
- CDP-1,2-dihexadecanoylglycerol + H2O => CMP + 2 H+ + 1,2-dihexadecanoyl-sn-glycerol 3-phosphate in the cytosol. CDP-Diacylglycerol pyrophostatase (n-C16:0) (EC 3.6.1.26), encoded by WP_085771330.1.
- CDP-1,2-dihexadecanoylglycerol + Glycerol 3-phosphate => CMP + H+ + Phosphatidylglycerophosphate (dihexadecanoyl, n-C16:0) in the cytosol. Phosphatidylglycerol synthase (n-C16:0) (EC 2.7.8.5), encoded by WP_085773532.1.
- CDP-1,2-dihexadecanoylglycerol + L-Serine => CMP + H+ + Phosphatidylserine (dihexadecanoyl, n-C16:0) in the cytosol. Phosphatidylserine syntase (n-C16:0) (EC 2.7.8.8), encoded by WP_085773546.1.
- H+ + Phosphatidylserine (dihexadecanoyl, n-C16:0) => CO2 + Phosphatidylethanolamine (dihexadecanoyl, n-C16:0) in the cytosol. Phosphatidylserine decarboxylase (n-C16:0) (EC 4.1.1.65), encoded by WP_085770799.1 or WP_085772497.1.
- H+ + Cis-hexadec-9-enoyl-[acyl-carrier protein] (n-C16:1) + Phosphate => Acyl carrier protein + Hexadecanoyl-phosphate (n-C16:1) in the cytosol. Acyl-(acyl carrier protein):phosphate acyltransferase (C16:1), encoded by WP_085772263.1 and WP_085772420.1.
- Glycerol 3-phosphate + Hexadecanoyl-phosphate (n-C16:1) => 1-hexadec-9-enoyl-sn-glycerol 3-phosphate + H+ + Phosphate in the cytosol. Acyl-phosphate:glycerol-3-phosphate acyltransferase (C16:1), encoded by WP_085769930.1.
- 1-hexadec-9-enoyl-sn-glycerol 3-phosphate + Cis-hexadec-9-enoyl-[acyl-carrier protein] (n-C16:1) => Acyl carrier protein + 1,2-dihexadec-9-enoyl-sn-glycerol 3-phosphate in the cytosol. 1-hexadec-7-enoyl-sn-glycerol 3-phosphate O-acyltransferase (n-C16:1) (EC 2.3.1.51), encoded by WP_085773573.1.
- CTP + H+ + 1,2-dihexadec-9-enoyl-sn-glycerol 3-phosphate => CDP-1,2-dihexadec-9-enoylglycerol + Diphosphate in the cytosol. CDP-diacylglycerol synthetase (n-C16:1) (EC 2.7.7.41), encoded by WP_085773204.1.
- CDP-1,2-dihexadec-9-enoylglycerol + H2O => CMP + 2 H+ + 1,2-dihexadec-9-enoyl-sn-glycerol 3-phosphate in the cytosol. CDP-Diacylglycerol pyrophostatase (n-C16:1) (EC 3.6.1.26), encoded by WP_085771330.1.
- CDP-1,2-dihexadec-9-enoylglycerol + Glycerol 3-phosphate => CMP + H+ + Phosphatidylglycerophosphate (dihexadec-9-enoyl, n-C16:1) in the cytosol. Phosphatidylglycerol synthase (n-C16:1) (EC 2.7.8.5), encoded by WP_085773532.1.
- CDP-1,2-dihexadec-9-enoylglycerol + L-Serine => CMP + H+ + Phosphatidylserine (dihexadec-9-enoyl, n-C16:1) in the cytosol. Phosphatidylserine syntase (n-C16:1) (EC 2.7.8.8), no gene assigned.
- H+ + Phosphatidylserine (dihexadec-9-enoyl, n-C16:1) => CO2 + Phosphatidylethanolamine (dihexadec-9enoyl, n-C16:1) in the cytosol. Phosphatidylserine decarboxylase (n-C16:1) (EC 4.1.1.65), encoded by WP_085772497.1.
- H+ + Octadecanoyl-ACP (n-C18:0ACP) + Phosphate => Acyl carrier protein + Octadecanoyl-phosphate (n-C18:0) in the cytosol. Acyl-(acyl carrier protein):phosphate acyltransferase (C18:0), encoded by WP_085772263.1 and WP_085772420.1.
- Glycerol 3-phosphate + Octadecanoyl-phosphate (n-C18:0) => 1-octadecanoyl-sn-glycerol 3-phosphate + H+ + Phosphate in the cytosol. Acyl-phosphate:glycerol-3-phosphate acyltransferase (C18:0), encoded by WP_085769930.1.
- 1-octadecanoyl-sn-glycerol 3-phosphate + Octadecanoyl-ACP (n-C18:0ACP) => Acyl carrier protein + 1,2-dioctadecanoyl-sn-glycerol 3-phosphate in the cytosol. 1-octadecanoyl-sn-glycerol 3-phosphate O-acyltransferase (n-C18:0) (EC 2.3.1.51), encoded by WP_085773573.1.
- CTP + H+ + 1,2-dioctadecanoyl-sn-glycerol 3-phosphate => CDP-1,2-dioctadecanoylglycerol + Diphosphate in the cytosol. CDP-diacylglycerol synthetase (n-C18:0) (EC 2.7.7.41), encoded by WP_085773204.1.
- CDP-1,2-dioctadecanoylglycerol + H2O => CMP + 2 H+ + 1,2-dioctadecanoyl-sn-glycerol 3-phosphate in the cytosol. CDP-Diacylglycerol pyrophostatase (n-C18:0) (EC 3.6.1.26), encoded by WP_085771330.1.
- CDP-1,2-dioctadecanoylglycerol + Glycerol 3-phosphate => CMP + H+ + Phosphatidylglycerophosphate (dioctadecanoyl, n-C18:0) in the cytosol. Phosphatidylglycerol synthase (n-C18:0) (EC 2.7.8.5), encoded by WP_085773532.1.
- CDP-1,2-dioctadecanoylglycerol + L-Serine => CMP + H+ + Phosphatidylserine (dioctadecanoyl, n-C18:0) in the cytosol. Phosphatidylserine syntase (n-C18:0) (EC 2.7.8.8), encoded by WP_085773546.1.
- H+ + Phosphatidylserine (dioctadecanoyl, n-C18:0) => CO2 + Phosphatidylethanolamine (dioctadecanoyl, n-C18:0) in the cytosol. Phosphatidylserine decarboxylase (n-C18:0) (EC 4.1.1.65), encoded by WP_085770799.1 or WP_085772497.1.
- H+ + Cis-octadec-11-enoyl-[acyl-carrier protein] (n-C18:1) + Phosphate => Acyl carrier protein + Octadecanoyl-phosphate (n-C18:1) in the cytosol. Acyl-(acyl carrier protein):phosphate acyltransferase (C18:1), encoded by WP_085772263.1 and WP_085772420.1.
- Glycerol 3-phosphate + Octadecanoyl-phosphate (n-C18:1) => 1-octadec-11-enoyl-sn-glycerol 3-phosphate + H+ + Phosphate in the cytosol. Acyl-phosphate:glycerol-3-phosphate acyltransferase (C18:1), encoded by WP_085769930.1.
- 1-octadec-11-enoyl-sn-glycerol 3-phosphate + Cis-octadec-11-enoyl-[acyl-carrier protein] (n-C18:1) => Acyl carrier protein + 1,2-dioctadec-11-enoyl-sn-glycerol 3-phosphate in the cytosol. 1-octadec-7-enoyl-sn-glycerol 3-phosphate O-acyltransferase (n-C18:1) (EC 2.3.1.51), encoded by WP_085773573.1.
- CTP + H+ + 1,2-dioctadec-11-enoyl-sn-glycerol 3-phosphate => CDP-1,2-dioctadec-11-enoylglycerol + Diphosphate in the cytosol. CDP-diacylglycerol synthetase (n-C18:1) (EC 2.7.7.41), encoded by WP_085773204.1.
- CDP-1,2-dioctadec-11-enoylglycerol + H2O => CMP + 2 H+ + 1,2-dioctadec-11-enoyl-sn-glycerol 3-phosphate in the cytosol. CDP-Diacylglycerol pyrophostatase (n-C18:1) (EC 3.6.1.26), encoded by WP_085771330.1.
- CDP-1,2-dioctadec-11-enoylglycerol + Glycerol 3-phosphate => CMP + H+ + Phosphatidylglycerophosphate (dioctadec-11-enoyl, n-C18:1) in the cytosol. Phosphatidylglycerol synthase (n-C18:1) (EC 2.7.8.5), encoded by WP_085773532.1.
- CDP-1,2-dioctadec-11-enoylglycerol + L-Serine => CMP + H+ + Phosphatidylserine (dioctadec-11-enoyl, n-C18:1) in the cytosol. Phosphatidylserine syntase (n-C18:1) (EC 2.7.8.8), no gene assigned.
- H+ + Phosphatidylserine (dioctadec-11-enoyl, n-C18:1) => CO2 + Phosphatidylethanolamine (dioctadec-11-enoyl, n-C18:1) in the cytosol. Phosphatidylserine decarboxylase (n-C18:1) (EC 4.1.1.65), encoded by WP_085772497.1.
- 2-tetradec-7-enoyl-sn-glycerol 3-phosphate + H2O => Glycerol 3-phosphate + 2 H+ + Tetradecenoate (n-C14:1) in the cytosol. Lysophospholipase L2 (2-acylglycerophosphotidate, n-C14:1) (EC 3.1.1.5), encoded by WP_085773000.1.
- Glycerol 3-phosphate + NAD+ <=> Dihydroxyacetone phosphate + H+ + NADH in the cytosol. Glycerol-3-phosphate dehydrogenase (NAD) (EC 1.1.1.94), encoded by WP_085770633.1 or WP_085771178.1.
- Dihydroxyacetone phosphate + H+ + NADPH => Glycerol 3-phosphate + NADP+ in the cytosol. Glycerol-3-phosphate dehydrogenase (NADP) (EC 1.1.1.94), encoded by WP_085770633.1.
- 2-Acyl-sn-glycero-3-phosphoethanolamine (n-C14:1) + ATP + Tetradecenoate (n-C14:1) => AMP + Phosphatidylethanolamine (ditetradec-7-enoyl, n-C14:1) + Diphosphate in the cytosol. 2-acyl-glycerophospho-ethanolamine acyltransferase (n-C14:1), encoded by WP_085770414.1 or WP_085771203.1 or WP_085773794.1.
- 2-Acyl-sn-glycero-3-phosphoglycerol (n-C14:1) + ATP + Tetradecenoate (n-C14:1) => AMP + Phosphatidylglycerol (ditetradec-7-enoyl, n-C14:1) + Diphosphate in the cytosol. 2-acyl-glycerophospho-glycerol acyltransferase (n-C14:1), encoded by WP_085770414.1 or WP_085771203.1 or WP_085773794.1.
- 2-hexadec-9-enoyl-sn-glycerol 3-phosphate + H2O => Glycerol 3-phosphate + 2 H+ + Hexadecenoate (n-C16:1) in the cytosol. Lysophospholipase L2 (2-acylglycerophosphotidate, n-C16:1), encoded by WP_085773000.1.
- 2-Acyl-sn-glycero-3-phosphoethanolamine (n-C16:1) + ATP + Hexadecenoate (n-C16:1) => AMP + Phosphatidylethanolamine (dihexadec-9enoyl, n-C16:1) + Diphosphate in the cytosol. 2-acyl-glycerophospho-ethanolamine acyltransferase (n-C16:1), encoded by WP_085770414.1 or WP_085771203.1 or WP_085773794.1.
- 2-Acyl-sn-glycero-3-phosphoglycerol (n-C16:1) + ATP + Hexadecenoate (n-C16:1) => AMP + Phosphatidylglycerol (dihexadec-9-enoyl, n-C16:1) + Diphosphate in the cytosol. 2-acyl-glycerophospho-glycerol acyltransferase (n-C16:1), encoded by WP_085770414.1 or WP_085771203.1 or WP_085773794.1.
- 2-Acyl-sn-glycero-3-phosphoethanolamine (n-C12:0) + H2O => Dodecanoate (n-C12:0) + Sn-Glycero-3-phosphoethanolamine + H+ in the cytosol. Lysophospholipase L2 (2-acylglycerophosphoethanolamine, n-C12:0), encoded by WP_085773000.1.
- 2-Acyl-sn-glycero-3-phosphoethanolamine (n-C12:0) + ATP + Dodecanoate (n-C12:0) => AMP + Phosphatidylethanolamine (didodecanoyl, n-C12:0) + Diphosphate in the cytosol. 2-acyl-glycerophospho-ethanolamine acyltransferase (n-C12:0), encoded by WP_085770414.1 or WP_085771203.1 or WP_085773794.1.
- 2-Acyl-sn-glycero-3-phosphoglycerol (n-C12:0) + ATP + Dodecanoate (n-C12:0) => AMP + Phosphatidylglycerol (didodecanoyl, n-C12:0) + Diphosphate in the cytosol. 2-acyl-glycerophospho-glycerol acyltransferase (n-C12:0), encoded by WP_085770414.1 or WP_085771203.1 or WP_085773794.1.
- Sn-Glycero-3-phosphoethanolamine + H2O => Ethanolamine + Glycerol 3-phosphate + H+ in the cytosol. Glycerophosphodiester phosphodiesterase (Glycerophosphoethanolamine) (EC 3.1.4.46), encoded by WP_085773570.1.
- 2-Acyl-sn-glycero-3-phosphoethanolamine (n-C14:0) + H2O => Sn-Glycero-3-phosphoethanolamine + H+ + Tetradecanoate (n-C14:0) in the cytosol. Lysophospholipase L2 (2-acylglycerophosphoethanolamine, n-C14:0), encoded by WP_085773000.1.
- 2-Acyl-sn-glycero-3-phosphoethanolamine (n-C14:0) + ATP + Tetradecanoate (n-C14:0) => AMP + Phosphatidylethanolamine (ditetradecanoyl, n-C14:0) + Diphosphate in the cytosol. 2-acyl-glycerophospho-ethanolamine acyltransferase (n-C14:0), encoded by WP_085770414.1 or WP_085771203.1 or WP_085773794.1.
- 2-Acyl-sn-glycero-3-phosphoglycerol (n-C14:0) + ATP + Tetradecanoate (n-C14:0) => AMP + Phosphatidylglycerol (ditetradecanoyl, n-C14:0) + Diphosphate in the cytosol. 2-acyl-glycerophospho-glycerol acyltransferase (n-C14:0), encoded by WP_085770414.1 or WP_085771203.1 or WP_085773794.1.
- 2-Acyl-sn-glycero-3-phosphoethanolamine (n-C14:1) + H2O => Sn-Glycero-3-phosphoethanolamine + H+ + Tetradecenoate (n-C14:1) in the cytosol. Lysophospholipase L2 (2-acylglycerophosphoethanolamine, n-C14:1), encoded by WP_085773000.1.
- 2-Acyl-sn-glycero-3-phosphoethanolamine (n-C16:0) + H2O => Sn-Glycero-3-phosphoethanolamine + H+ + Hexadecanoate (n-C16:0) in the cytosol. Lysophospholipase L2 (2-acylglycerophosphoethanolamine, n-C16:0) (EC 3.1.1.5), encoded by WP_085773000.1.
- 2-Acyl-sn-glycero-3-phosphoethanolamine (n-C16:0) + ATP + Hexadecanoate (n-C16:0) => AMP + Phosphatidylethanolamine (dihexadecanoyl, n-C16:0) + Diphosphate in the cytosol. 2-acyl-glycerophospho-ethanolamine acyltransferase (n-C16:0) (EC 2.3.1.40), encoded by WP_085770414.1 or WP_085771203.1 or WP_085773794.1.
- 2-Acyl-sn-glycero-3-phosphoglycerol (n-C16:0) + ATP + Hexadecanoate (n-C16:0) => AMP + Phosphatidylglycerol (dihexadecanoyl, n-C16:0) + Diphosphate in the cytosol. 2-acyl-glycerophospho-glycerol acyltransferase (n-C16:0), encoded by WP_085770414.1 or WP_085771203.1 or WP_085773794.1.
- 2-Acyl-sn-glycero-3-phosphoethanolamine (n-C16:1) + H2O => Sn-Glycero-3-phosphoethanolamine + H+ + Hexadecenoate (n-C16:1) in the cytosol. Lysophospholipase L2 (2-acylglycerophosphoethanolamine, n-C16:1), encoded by WP_085773000.1.
- 2-Acyl-sn-glycero-3-phosphoethanolamine (n-C18:0) + H2O => Sn-Glycero-3-phosphoethanolamine + H+ + Octadecanoate (n-C18:0) in the cytosol. Lysophospholipase L2 (2-acylglycerophosphoethanolamine, n-C18:0) (EC 3.1.1.5), encoded by WP_085773000.1.
- 2-Acyl-sn-glycero-3-phosphoethanolamine (n-C18:0) + ATP + Octadecanoate (n-C18:0) => AMP + Phosphatidylethanolamine (dioctadecanoyl, n-C18:0) + Diphosphate in the cytosol. 2-acyl-glycerophospho-ethanolamine acyltransferase (n-C18:0) (EC 2.3.1.40), encoded by WP_085770414.1 or WP_085771203.1 or WP_085773794.1.
- 2-Acyl-sn-glycero-3-phosphoglycerol (n-C18:0) + ATP + Octadecanoate (n-C18:0) => AMP + Phosphatidylglycerol (dioctadecanoyl, n-C18:0) + Diphosphate in the cytosol. 2-acyl-glycerophospho-glycerol acyltransferase (n-C18:0), encoded by WP_085770414.1 or WP_085771203.1 or WP_085773794.1.
- 2-Acyl-sn-glycero-3-phosphoethanolamine (n-C18:1) + H2O => Sn-Glycero-3-phosphoethanolamine + H+ + Octadecenoate (n-C18:1) in the cytosol. Lysophospholipase L2 (2-acylglycerophosphoethanolamine, n-C18:1), encoded by WP_085773000.1.
- 2-Acyl-sn-glycero-3-phosphoethanolamine (n-C18:1) + ATP + Octadecenoate (n-C18:1) => AMP + Phosphatidylethanolamine (dioctadec-11-enoyl, n-C18:1) + Diphosphate in the cytosol. 2-acyl-glycerophospho-ethanolamine acyltransferase (n-C18:1), encoded by WP_085770414.1 or WP_085771203.1 or WP_085773794.1.
- 2-Acyl-sn-glycero-3-phosphoglycerol (n-C18:1) + ATP + Octadecenoate (n-C18:1) => AMP + Phosphatidylglycerol (dioctadec-11-enoyl, n-C18:1) + Diphosphate in the cytosol. 2-acyl-glycerophospho-glycerol acyltransferase (n-C18:1), encoded by WP_085770414.1 or WP_085771203.1 or WP_085773794.1.
- 2-Acyl-sn-glycero-3-phosphoglycerol (n-C12:0) + H2O => Dodecanoate (n-C12:0) + Glycerophosphoglycerol + H+ in the cytosol. Lysophospholipase L2 (2-acylglycerophosphoglycerol, n-C12:0), encoded by WP_085773000.1.
- Glycerophosphoglycerol + H2O => Glycerol + Glycerol 3-phosphate + H+ in the cytosol. Glycerophosphodiester phosphodiesterase (Glycerophosphoglycerol) (EC 3.1.4.46), no gene assigned.
- 2-Acyl-sn-glycero-3-phosphoglycerol (n-C14:0) + H2O => Glycerophosphoglycerol + H+ + Tetradecanoate (n-C14:0) in the cytosol. Lysophospholipase L2 (2-acylglycerophosphoglycerol, n-C14:0), encoded by WP_085773000.1.
- 2-Acyl-sn-glycero-3-phosphoglycerol (n-C14:1) + H2O => Glycerophosphoglycerol + H+ + Tetradecenoate (n-C14:1) in the cytosol. Lysophospholipase L2 (2-acylglycerophosphoglycerol, n-C14:1), encoded by WP_085773000.1.
- 2-Acyl-sn-glycero-3-phosphoglycerol (n-C16:0) + H2O => Glycerophosphoglycerol + H+ + Hexadecanoate (n-C16:0) in the cytosol. Lysophospholipase L2 (2-acylglycerophosphoglycerol, n-C16:0), encoded by WP_085773000.1.
- 2-Acyl-sn-glycero-3-phosphoglycerol (n-C16:1) + H2O => Glycerophosphoglycerol + H+ + Hexadecenoate (n-C16:1) in the cytosol. Lysophospholipase L2 (2-acylglycerophosphoglycerol, n-C16:1), encoded by WP_085773000.1.
- 2-Acyl-sn-glycero-3-phosphoglycerol (n-C18:0) + H2O => Glycerophosphoglycerol + H+ + Octadecanoate (n-C18:0) in the cytosol. Lysophospholipase L2 (2-acylglycerophosphoglycerol, n-C18:0), encoded by WP_085773000.1.
- 2-Acyl-sn-glycero-3-phosphoglycerol (n-C18:1) + H2O => Glycerophosphoglycerol + H+ + Octadecenoate (n-C18:1) in the cytosol. Lysophospholipase L2 (2-acylglycerophosphoglycerol, n-C18:1), encoded by WP_085773000.1.
- H2O + Phosphatidylglycerophosphate (didodecanoyl, n-C12:0) => Phosphatidylglycerol (didodecanoyl, n-C12:0) + Phosphate in the periplasm. Phosphatidylglycerol phosphate phosphatase (periplasm, n-C14:0) (EC 3.1.3.27), no gene assigned.
- H2O + Phosphatidylglycerol (didodecanoyl, n-C12:0) => 2-Acyl-sn-glycero-3-phosphoglycerol (n-C12:0) + Dodecanoate (n-C12:0) + H+ in the periplasm. Phospholipase A1 (phosphatidylglycerol, n-C12:0) (periplasm), no gene assigned.
- H2O + Phosphatidylglycerophosphate (ditetradecanoyl, n-C14:0) => Phosphatidylglycerol (ditetradecanoyl, n-C14:0) + Phosphate in the periplasm. Phosphatidylglycerol phosphate phosphatase (periplasm, n-C14:0), no gene assigned.
- H2O + Phosphatidylglycerol (ditetradecanoyl, n-C14:0) => 2-Acyl-sn-glycero-3-phosphoglycerol (n-C14:0) + H+ + Tetradecanoate (n-C14:0) in the periplasm. Phospholipase A1 (phosphatidylglycerol, n-C14:0) (periplasm), no gene assigned.
- H2O + Phosphatidylglycerophosphate (ditetradec-7-enoyl, n-C14:1) => Phosphatidylglycerol (ditetradec-7-enoyl, n-C14:1) + Phosphate in the periplasm. Phosphatidylglycerol phosphate phosphatase (periplasm, n-C14:1), no gene assigned.
- H2O + Phosphatidylglycerol (ditetradec-7-enoyl, n-C14:1) => 2-Acyl-sn-glycero-3-phosphoglycerol (n-C14:1) + H+ + Tetradecenoate (n-C14:1) in the periplasm. Phospholipase A1 (phosphatidylglycerol, n-C14:1) (periplasm), no gene assigned.
- H2O + Phosphatidylglycerophosphate (dihexadecanoyl, n-C16:0) => Phosphatidylglycerol (dihexadecanoyl, n-C16:0) + Phosphate in the periplasm. Phosphatidylglycerol phosphate phosphatase (periplasm, n-C16:0) (EC 3.1.3.27), no gene assigned.
- H2O + Phosphatidylglycerol (dihexadecanoyl, n-C16:0) => 2-Acyl-sn-glycero-3-phosphoglycerol (n-C16:0) + H+ + Hexadecanoate (n-C16:0) in the periplasm. Phospholipase A1 (phosphatidylglycerol, n-C16:0) (periplasm), no gene assigned.
- H2O + Phosphatidylglycerophosphate (dihexadec-9-enoyl, n-C16:1) => Phosphatidylglycerol (dihexadec-9-enoyl, n-C16:1) + Phosphate in the periplasm. Phosphatidylglycerol phosphate phosphatase (periplasm, n-C16:1) (EC 3.1.3.27), no gene assigned.
- H2O + Phosphatidylglycerol (dihexadec-9-enoyl, n-C16:1) => 2-Acyl-sn-glycero-3-phosphoglycerol (n-C16:1) + H+ + Hexadecenoate (n-C16:1) in the periplasm. Phospholipase A1 (phosphatidylglycerol, n-C16:1) (periplasm), no gene assigned.
- H2O + Phosphatidylglycerophosphate (dioctadecanoyl, n-C18:0) => Phosphatidylglycerol (dioctadecanoyl, n-C18:0) + Phosphate in the periplasm. Phosphatidylglycerol phosphate phosphatase (periplasm, n-C18:0) (EC 3.1.3.27), no gene assigned.
- H2O + Phosphatidylglycerol (dioctadecanoyl, n-C18:0) => 2-Acyl-sn-glycero-3-phosphoglycerol (n-C18:0) + H+ + Octadecanoate (n-C18:0) in the periplasm. Phospholipase A1 (phosphatidylglycerol, n-C18:0) (periplasm), no gene assigned.
- H2O + Phosphatidylglycerophosphate (dioctadec-11-enoyl, n-C18:1) => Phosphatidylglycerol (dioctadec-11-enoyl, n-C18:1) + Phosphate in the periplasm. Phosphatidylglycerol phosphate phosphatase (periplasm, n-C18:1) (EC 3.1.3.27), no gene assigned.
- H2O + Phosphatidylglycerol (dioctadec-11-enoyl, n-C18:1) => 2-Acyl-sn-glycero-3-phosphoglycerol (n-C18:1) + H+ + Octadecenoate (n-C18:1) in the periplasm. Phospholipase A1 (phosphatidylglycerol, n-C18:1) (periplasm), no gene assigned.
- H2O + 1,2-ditetradec-7-enoyl-sn-glycerol 3-phosphate => 2-tetradec-7-enoyl-sn-glycerol 3-phosphate + Tetradecenoate (n-C14:1) in the periplasm. Phospholipase A1 (phosphatidate, n-C14:1) (periplasm) (EC 3.1.1.32), no gene assigned.
- H2O + 1,2-dihexadec-9-enoyl-sn-glycerol 3-phosphate => 2-hexadec-9-enoyl-sn-glycerol 3-phosphate + Hexadecenoate (n-C16:1) in the periplasm. Phospholipase A1 (phosphatidate, n-C16:1) (periplasm), no gene assigned.
- H2O + Phosphatidylethanolamine (didodecanoyl, n-C12:0) => 2-Acyl-sn-glycero-3-phosphoethanolamine (n-C12:0) + Dodecanoate (n-C12:0) + H+ in the periplasm. Phospholipase A1 (phosphatidylethanolamine, n-C12:0) (periplasm), no gene assigned.
- H2O + Phosphatidylethanolamine (ditetradecanoyl, n-C14:0) => 2-Acyl-sn-glycero-3-phosphoethanolamine (n-C14:0) + H+ + Tetradecanoate (n-C14:0) in the periplasm. Phospholipase A1 (phosphatidylethanolamine, n-C14:0) (periplasm), no gene assigned.
- H2O + Phosphatidylethanolamine (ditetradec-7-enoyl, n-C14:1) => 2-Acyl-sn-glycero-3-phosphoethanolamine (n-C14:1) + H+ + Tetradecenoate (n-C14:1) in the periplasm. Phospholipase A1 (phosphatidylethanolamine, n-C14:1) (periplasm), no gene assigned.
- H2O + Phosphatidylethanolamine (dihexadecanoyl, n-C16:0) => 2-Acyl-sn-glycero-3-phosphoethanolamine (n-C16:0) + H+ + Hexadecanoate (n-C16:0) in the periplasm. Phospholipase A1 (phosphatidylethanolamine, n-C16:0) (periplasm) (EC 3.1.1.32), no gene assigned.
- H2O + Phosphatidylethanolamine (dihexadec-9enoyl, n-C16:1) => 2-Acyl-sn-glycero-3-phosphoethanolamine (n-C16:1) + H+ + Hexadecenoate (n-C16:1) in the periplasm. Phospholipase A1 (phosphatidylethanolamine, n-C16:1) (periplasm), no gene assigned.
- H2O + Phosphatidylethanolamine (dioctadecanoyl, n-C18:0) => 2-Acyl-sn-glycero-3-phosphoethanolamine (n-C18:0) + H+ + Octadecanoate (n-C18:0) in the periplasm. Phospholipase A1 (phosphatidylethanolamine, n-C18:0) (periplasm) (EC 3.1.1.32), no gene assigned.
- H2O + Phosphatidylethanolamine (dioctadec-11-enoyl, n-C18:1) => 2-Acyl-sn-glycero-3-phosphoethanolamine (n-C18:1) + H+ + Octadecenoate (n-C18:1) in the periplasm. Phospholipase A1 (phosphatidylethanolamine, n-C18:1) (periplasm), no gene assigned.
- H2O + 1,2-didodecanoyl-sn-glycerol 3-phosphate => 1-dodecanoyl-sn-glycerol 3-phosphate + Dodecanoate (n-C12:0) + H+ in the periplasm. Phospholipase A2 (phosphatidate, n-C12:0) (periplasm) (EC 3.1.1.4), no gene assigned.
- 1-dodecanoyl-sn-glycerol 3-phosphate + H2O => Dodecanoate (n-C12:0) + Glycerol 3-phosphate + H+ in the periplasm. Lysophospholipase L1 (2-acylglycerophosphotidate, n-C12:0) (periplasm) (EC 3.1.1.5), encoded by WP_085771006.1.
- H2O + 1,2-ditetradecanoyl-sn-glycerol 3-phosphate => 1-tetradecanoyl-sn-glycerol 3-phosphate + H+ + Tetradecanoate (n-C14:0) in the periplasm. Phospholipase A2 (phosphatidate, n-C14:0) (periplasm) (EC 3.1.1.4), no gene assigned.
- 1-tetradecanoyl-sn-glycerol 3-phosphate + H2O => Glycerol 3-phosphate + H+ + Tetradecanoate (n-C14:0) in the periplasm. Lysophospholipase L1 (2-acylglycerophosphotidate, n-C14:0) (periplasm) (EC 3.1.1.5), encoded by WP_085771006.1.
- H2O + 1,2-dihexadecanoyl-sn-glycerol 3-phosphate => 1-hexadecanoyl-sn-glycerol 3-phosphate + H+ + Hexadecanoate (n-C16:0) in the periplasm. Phospholipase A2 (phosphatidate, n-C16:0) (periplasm) (EC 3.1.1.4), no gene assigned.
- 1-hexadecanoyl-sn-glycerol 3-phosphate + H2O => Glycerol 3-phosphate + H+ + Hexadecanoate (n-C16:0) in the periplasm. Lysophospholipase L1 (2-acylglycerophosphotidate, n-C16:0) (periplasm) (EC 3.1.1.5), encoded by WP_085771006.1.
- H2O + 1,2-dioctadecanoyl-sn-glycerol 3-phosphate => 1-octadecanoyl-sn-glycerol 3-phosphate + H+ + Octadecanoate (n-C18:0) in the periplasm. Phospholipase A2 (phosphatidate, n-C18:0) (periplasm) (EC 3.1.1.4), no gene assigned.
- 1-octadecanoyl-sn-glycerol 3-phosphate + H2O => Glycerol 3-phosphate + H+ + Octadecanoate (n-C18:0) in the periplasm. Lysophospholipase L1 (2-acylglycerophosphotidate, n-C18:0) (periplasm) (EC 3.1.1.5), encoded by WP_085771006.1.
- H2O + 1,2-dioctadec-11-enoyl-sn-glycerol 3-phosphate => 1-octadec-11-enoyl-sn-glycerol 3-phosphate + H+ + Octadecenoate (n-C18:1) in the periplasm. Phospholipase A2 (phosphatidate, n-C18:1) (periplasm), no gene assigned.
- 1-octadec-11-enoyl-sn-glycerol 3-phosphate + H2O => Glycerol 3-phosphate + H+ + Octadecenoate (n-C18:1) in the periplasm. Lysophospholipase L1 (2-acylglycerophosphotidate, n-C18:1) (periplasm), encoded by WP_085771006.1.

Genes: WP_085770414.1, WP_085771203.1, WP_085773794.1, WP_085772263.1, WP_085772420.1, WP_085773573.1, WP_085769930.1, WP_085771330.1, WP_085773204.1, WP_085770633.1, WP_085771178.1, WP_085773570.1, WP_085771006.1, WP_085773000.1, WP_085773532.1, WP_085772497.1, WP_085770799.1, WP_085773546.1